EMBL GEMs Streptomyces violens NRRL ISP 5597: Murein Recycling
Organism: Streptomyces violens NRRL ISP 5597
20 reactions and 11 genes.
The model file names no subsystems; reactions are grouped by the subsystem or pathway that their identifiers have in BiGG, VMH, KEGG or MetaCyc, so a group may be only a fragment of its pathway.

- D-Alanyl-D-alanine + H2O => 2 D-Alanine in the cytosol. D-alanine-D-alanine dipeptidase (EC 3.4.13.22), encoded by WP_078600060.1.
- H2O + Two disacharide linked murein units, pentapeptide crosslinked tetrapeptide (A2pm->D-ala) (middle of chain) => Two linked disacharide pentapeptide and tetrapeptide murein units (uncrosslinked, middle of chain) in the periplasm. Murein D,D-endopeptidase (murein5px4p) (periplasm), encoded by WP_030260329.1 or WP_030261817.1.
- H2O + Three disacharide linked murein units (tetrapeptide crosslinked tetrapeptide (A2pm->D-ala) & tetrapeptide corsslinked tetrapeptide (A2pm->D-ala)) (middle of chain) => Three disacharide linked murein units (tetrapeptide crosslinked tetrapeptide (A2pm->D-ala), one uncrosslinked tetrapaptide) (middle of chain) in the periplasm. Murein D,D-endopeptidase (murein4px4px4p) (periplasm), encoded by WP_030260329.1 or WP_030261817.1.
- Three disacharide linked murein units (tetrapeptide crosslinked tetrapeptide (A2pm->D-ala), one uncrosslinked tetrapaptide) (middle of chain) => N-Acetyl-D-glucosamine(anhydrous)N-Acetylmuramyl-tetrapeptide + Two disacharide linked murein units, tetrapeptide corsslinked tetrapeptide (A2pm->D-ala) (middle of chain) in the periplasm. Murein lytic transglycosylase (murein4px4p4p) (periplasm), encoded by WP_030267480.1.
- N-Acetyl-D-glucosamine(anhydrous)N-Acetylmuramyl-tetrapeptide + H2O => D-Alanine + N-Acetyl-D-glucosamine(anhydrous)N-Acetylmuramyl-tripeptide in the periplasm. N-Acetyl-D-glucosamine(anhydrous)N-Acetylmuramyl-tetrapeptide L,D-carboxypeptidase (periplasmic), no gene assigned.
- N-Acetyl-D-glucosamine(anhydrous)N-Acetylmuramyl-tripeptide [periplasm] + H+ [periplasm] => N-Acetyl-D-glucosamine(anhydrous)N-Acetylmuramyl-tripeptide [cytosol] + H+ [cytosol]. GlcNAc-anhMurNAc tripeptide transport in via proton symport (periplasm), no gene assigned.
- N-Acetyl-D-glucosamine(anhydrous)N-Acetylmuramyl-tripeptide + H2O => N-Acetyl-D-glucosamine + 1,6-anhydrous-N-Acetylmuramyl-tripeptide in the cytosol. N-Acetyl-D-glucosamine(anhydrous)N-Acetylmuramyl-tripeptide beta -1,4-N-acetylglucosaminidase, encoded by WP_078599719.1.
- N-Acetyl-D-glucosamine + ATP => N-Acetyl-D-glucosamine 6-phosphate + ADP + H+ in the cytosol. N-acetylglucosamine kinase (EC 2.7.1.59), no gene assigned.
- 1,6-anhydrous-N-Acetylmuramyl-tripeptide + H2O => L-alanine-D-glutamate-meso-2,6-diaminoheptanedioate + 1,6-anhydrous-N-Acetylmuramate in the cytosol. Anhydrous-N-Acetylmuramyl-tripeptide amidase, no gene assigned.
- L-alanine-D-glutamate-meso-2,6-diaminoheptanedioate + ATP + UDP-N-acetylmuramate => ADP + H+ + Phosphate + UDP-N-acetylmuramoyl-L-alanyl-D-gamma-glutamyl-meso-2,6-diaminopimelate in the cytosol. UDP-N-acetylmuramate:L-alanyl-gamma-D-glutamyl-meso-diaminopimelate ligase, no gene assigned.
- 1,6-anhydrous-N-Acetylmuramate + ATP + H2O => N-acetylmuramate 6-phosphate + ADP + H+ in the cytosol. 1,6-anhydrous-N-Acetylmuramate kinase, no gene assigned.
- N-Acetyl-D-glucosamine(anhydrous)N-Acetylmuramyl-tetrapeptide [periplasm] + H+ [periplasm] => N-Acetyl-D-glucosamine(anhydrous)N-Acetylmuramyl-tetrapeptide [cytosol] + H+ [cytosol]. GlcNAc-anhMurNAc tetrapeptide transport in via proton symport (periplasm), no gene assigned.
- N-Acetyl-D-glucosamine(anhydrous)N-Acetylmuramyl-tetrapeptide + H2O => D-Alanine + N-Acetyl-D-glucosamine(anhydrous)N-Acetylmuramyl-tripeptide in the cytosol. N-Acetyl-D-glucosamine(anhydrous)N-Acetylmuramyl-tetrapeptide L,D-carboxypeptidase, encoded by WP_030252896.1.
- N-Acetyl-D-glucosamine(anhydrous)N-Acetylmuramyl-tetrapeptide + H2O => N-Acetyl-D-glucosamine + 1,6-anhydrous-N-Acetylmuramyl-tetrapeptide in the cytosol. N-Acetyl-D-glucosamine(anhydrous)N-Acetylmuramyl-tetrapeptide beta -1,4-N-acetylglucosaminidase, encoded by WP_078599719.1.
- 1,6-anhydrous-N-Acetylmuramyl-tetrapeptide + H2O => D-Alanine + 1,6-anhydrous-N-Acetylmuramyl-tripeptide in the cytosol. Anhydrous-N-Acetylmuramyl-tetrapeptide L,D-carboxypeptidase, encoded by WP_030252896.1.
- H2O + Two disacharide linked murein units, tetrapeptide corsslinked tetrapeptide (A2pm->D-ala) (middle of chain) => Two linked disacharide tetrapeptide murein units (uncrosslinked, middle of chain) in the periplasm. Murein D,D-endopeptidase (murein4px4p) (periplasm), encoded by WP_030260329.1 or WP_030261817.1.
- Two linked disacharide tetrapeptide murein units (uncrosslinked, middle of chain) => 2 N-Acetyl-D-glucosamine(anhydrous)N-Acetylmuramyl-tetrapeptide in the periplasm. Murein lytic transglycosylase (murein4p4p) (periplasm), encoded by WP_030267480.1.
- H2O + Two disacharide linked murein units, pentapeptide corsslinked tripeptide (A2pm->A2pm) (middle of chain) => Two linked disacharide pentapeptide and tripeptide murein units (uncrosslinked, middle of chain) in the periplasm. Murein L,D-endopeptidase (murein5px3p) (periplasm), encoded by WP_030260444.1 or WP_030260515.1 or WP_030266339.1 or WP_037960335.1 or WP_051831392.1.
- Two linked disacharide tetrapeptide and tripeptide murein units (uncrosslinked, middle of chain) => N-Acetyl-D-glucosamine(anhydrous)N-Acetylmuramyl-tripeptide + N-Acetyl-D-glucosamine(anhydrous)N-Acetylmuramyl-tetrapeptide in the periplasm. Murein lytic transglycosylase (murein4p3p) (periplasm), encoded by WP_030267480.1.
- Two linked disacharide tripeptide murein units (uncrosslinked, middle of chain) => 2 N-Acetyl-D-glucosamine(anhydrous)N-Acetylmuramyl-tripeptide in the periplasm. Murein lytic transglycosylase (murein3p3p) (periplasm), encoded by WP_030267480.1.

Genes: WP_078599719.1, WP_030252896.1, WP_078600060.1, WP_030260329.1, WP_030261817.1, WP_030260444.1, WP_030260515.1, WP_030266339.1, WP_037960335.1, WP_051831392.1, WP_030267480.1